A KEGG organism pathway
Organism: Candidatus Doolittlea endobia (Prokaryotes > Bacteria > Enterobacteria > Doolittlea)
The steps and any description are KEGG's general ones. This genome's genes are matched to them by orthology.

Reaction sequence 1
(1) Phosphatidate => CDP-diacylglycerol. CTP + Phosphatidate <=> Diphosphate + CDP-diacylglycerol (R01799, EC 2.7.7.41). Catalysed by phosphatidate cytidylyltransferase: cdsA (MHIR_DE00696).
(2) CDP-diacylglycerol => Phosphatidylserine. CDP-diacylglycerol + L-Serine <=> CMP + Phosphatidylserine (R01800, EC 2.7.8.8). Catalysed by CDP-diacylglycerol---serine O-phosphatidyltransferase: pssA (MHIR_DE00041).
(3) Phosphatidylserine => Phosphatidylethanolamine. Phosphatidylserine <=> Phosphatidylethanolamine + CO2 (R02055, EC 4.1.1.65). Catalysed by phosphatidylserine decarboxylase: psd (MHIR_DE00457).

Further reactions
  1-Acyl-sn-glycerol 3-phosphate => Phosphatidate. Phosphatidate + CoA <=> 1-Acyl-sn-glycerol 3-phosphate + Acyl-CoA (R02241, EC 2.3.1.51). Catalysed by 1-acyl-sn-glycerol-3-phosphate acyltransferase: plsC (MHIR_DE00144).
  sn-Glycerol 3-phosphate => 1-Acyl-sn-glycerol 3-phosphate. sn-Glycerol 3-phosphate + Acyl-CoA <=> 1-Acyl-sn-glycerol 3-phosphate + CoA (R00851, EC 2.3.1.15). Catalysed by glycerol-3-phosphate O-acyltransferase: plsB (MHIR_DE00447).
  CDP-diacylglycerol => Phosphatidylglycerophosphate. CDP-diacylglycerol + sn-Glycerol 3-phosphate <=> CMP + Phosphatidylglycerophosphate (R01801, EC 2.7.8.5). Catalysed by CDP-diacylglycerol---glycerol-3-phosphate 3-phosphatidyltransferase: pgsA (MHIR_DE00551).
  Phosphatidylglycerophosphate => Phosphatidylglycerol. Phosphatidylglycerophosphate + H2O <=> Phosphatidylglycerol + Orthophosphate (R02029, EC 3.1.3.27). Catalysed by phosphatidylglycerophosphatase A: pgpA (MHIR_DE00139); phosphatidylglycerophosphatase B: pgpB (MHIR_DE00351).
  Phosphatidylglycerol => Cardiolipin. 2 Phosphatidylglycerol <=> Cardiolipin + Glycerol (R07390, EC 2.7.8.-). Catalysed by cardiolipin synthase A/B: cls (MHIR_DE00599).

Name of this pathway: Glycerophospholipid metabolism - Candidatus Doolittlea endobia
KEGG pathway den00564
Class: Metabolism > Lipid metabolism

Modules complete in this genome
  Phosphatidylethanolamine (PE) biosynthesis, PA => PS => PE (M00093)
